Valine, leucine and isoleucine degradation - Conger conger (European conger)
KEGG pathway ccog00280
Organism: Conger conger (European conger) (Eukaryotes > Animals > Fishes > other Teleostei)
The steps and any description are KEGG's general ones. This genome's genes are matched to them by orthology.
Class: Metabolism > Amino acid metabolism

Leucine degradation, leucine => acetoacetate + acetyl-CoA (module M00036, complete in this genome):
(1) L-Leucine <=> 4-Methyl-2-oxopentanoate. L-Leucine + 2-Oxoglutarate <=> 4-Methyl-2-oxopentanoate + L-Glutamate (R01090, EC 2.6.1.42). Catalysed by branched-chain amino acid aminotransferase: 133114842, bcat2 (133115527), bcat1 (133134605).
(2) 4-Methyl-2-oxopentanoate + Enzyme N6-(lipoyl)lysine => [Dihydrolipoyllysine-residue (2-methylpropanoyl)transferase] S-(3-methylbutanoyl)dihydrolipoyllysine. 4-Methyl-2-oxopentanoate + Thiamin diphosphate <=> 3-Methyl-1-hydroxybutyl-ThPP + CO2 (R07601, EC 1.2.4.4). Catalysed by 2-oxoisovalerate dehydrogenase E1 component subunit alpha: bckdha (133107362), 133132678; 2-oxoisovalerate dehydrogenase E1 component subunit beta: bckdhb (133110221). Then: 3-Methyl-1-hydroxybutyl-ThPP + Enzyme N6-(lipoyl)lysine <=> [Dihydrolipoyllysine-residue (2-methylpropanoyl)transferase] S-(3-methylbutanoyl)dihydrolipoyllysine + Thiamin diphosphate (R07602, EC 1.2.4.4). Catalysed by 2-oxoisovalerate dehydrogenase E1 component subunit alpha: bckdha, 133132678; 2-oxoisovalerate dehydrogenase E1 component subunit beta: bckdhb.
(3) [Dihydrolipoyllysine-residue (2-methylpropanoyl)transferase] S-(3-methylbutanoyl)dihydrolipoyllysine => 3-Methylbutanoyl-CoA + Enzyme N6-(dihydrolipoyl)lysine. 3-Methylbutanoyl-CoA + Enzyme N6-(dihydrolipoyl)lysine <=> CoA + [Dihydrolipoyllysine-residue (2-methylpropanoyl)transferase] S-(3-methylbutanoyl)dihydrolipoyllysine (R04097, EC 2.3.1.168). Catalysed by 2-oxoisovalerate dehydrogenase E2 component (dihydrolipoyl transacylase): dbt (133126457).
(4) Enzyme N6-(dihydrolipoyl)lysine => Enzyme N6-(lipoyl)lysine. Enzyme N6-(dihydrolipoyl)lysine + NAD+ <=> Enzyme N6-(lipoyl)lysine + NADH + H+ (R07618, EC 1.8.1.4). Catalysed by dihydrolipoyl dehydrogenase: dldh (133135714).
(5) From the product of step 3: 3-Methylbutanoyl-CoA => 3-Methylcrotonyl-CoA. 3-Methylbutanoyl-CoA + FAD <=> 3-Methylcrotonyl-CoA + FADH2 (R04095, EC 1.3.8.7). Catalysed by acyl-CoA dehydrogenase: acadm (133128544).
(6) 3-Methylcrotonyl-CoA => 3-Methylglutaconyl-CoA. ATP + 3-Methylcrotonyl-CoA + HCO3- <=> ADP + Orthophosphate + 3-Methylglutaconyl-CoA (R04138, EC 6.4.1.4). Catalysed by 3-methylcrotonyl-CoA carboxylase alpha subunit: mccc1 (133126848); 3-methylcrotonyl-CoA carboxylase beta subunit: si:ch211-198n5.11 (133127039), mccc2 (133140570).
(7) 3-Methylglutaconyl-CoA <=> (S)-3-Hydroxy-3-methylglutaryl-CoA. (S)-3-Hydroxy-3-methylglutaryl-CoA <=> 3-Methylglutaconyl-CoA + H2O (R02085, EC 4.2.1.18). Catalysed by methylglutaconyl-CoA hydratase: auh (133105512).
(8) (S)-3-Hydroxy-3-methylglutaryl-CoA => Acetoacetate. (S)-3-Hydroxy-3-methylglutaryl-CoA <=> Acetyl-CoA + Acetoacetate (R01360, EC 4.1.3.4). Catalysed by hydroxymethylglutaryl-CoA lyase: hmgcl (133109627), hmgcll1 (133118295).

Propanoyl-CoA metabolism, propanoyl-CoA => succinyl-CoA (module M00741, partly present):
(1) Propanoyl-CoA => (S)-Methylmalonyl-CoA. ATP + Propanoyl-CoA + HCO3- <=> ADP + Orthophosphate + (S)-Methylmalonyl-CoA (R01859, EC 6.4.1.3). Catalysed by propionyl-CoA carboxylase alpha subunit: pcca (133116365); propionyl-CoA carboxylase beta subunit: pccb (133128541).
(2) (S)-Methylmalonyl-CoA <=> (R)-Methylmalonyl-CoA. (R)-Methylmalonyl-CoA <=> (S)-Methylmalonyl-CoA (R02765, EC 5.1.99.1). Catalysed by methylmalonyl-CoA/ethylmalonyl-CoA epimerase: mcee (133112095).
(3) (R)-Methylmalonyl-CoA <=> Succinyl-CoA. Reaction R00833. No gene is listed for this step.

Further reactions:
3-Methyl-2-oxobutanoic acid + Thiamin diphosphate => 2-Methyl-1-hydroxypropyl-ThPP. 3-Methyl-2-oxobutanoic acid + Thiamin diphosphate <=> 2-Methyl-1-hydroxypropyl-ThPP + CO2 (R07599, EC 1.2.4.4). Catalysed by 2-oxoisovalerate dehydrogenase E1 component subunit alpha: bckdha, 133132678; 2-oxoisovalerate dehydrogenase E1 component subunit beta: bckdhb.
2-Methyl-1-hydroxypropyl-ThPP + Enzyme N6-(lipoyl)lysine <=> [Dihydrolipoyllysine-residue (2-methylpropanoyl)transferase] S-(2-methylpropanoyl)dihydrolipoyllysine + Thiamin diphosphate (R07600, EC 1.2.4.4). Catalysed by 2-oxoisovalerate dehydrogenase E1 component subunit alpha: bckdha, 133132678; 2-oxoisovalerate dehydrogenase E1 component subunit beta: bckdhb.
(S)-3-Methyl-2-oxopentanoic acid + Thiamin diphosphate => 2-Methyl-1-hydroxybutyl-ThPP. (S)-3-Methyl-2-oxopentanoic acid + Thiamin diphosphate <=> 2-Methyl-1-hydroxybutyl-ThPP + CO2 (R07603, EC 1.2.4.4). Catalysed by 2-oxoisovalerate dehydrogenase E1 component subunit alpha: bckdha, 133132678; 2-oxoisovalerate dehydrogenase E1 component subunit beta: bckdhb.
Enzyme N6-(lipoyl)lysine + 2-Methyl-1-hydroxybutyl-ThPP => [Dihydrolipoyllysine-residue (2-methylpropanoyl)transferase] S-(2-methylbutanoyl)dihydrolipoyllysine + Thiamin diphosphate. 2-Methyl-1-hydroxybutyl-ThPP + Enzyme N6-(lipoyl)lysine <=> [Dihydrolipoyllysine-residue (2-methylpropanoyl)transferase] S-(2-methylbutanoyl)dihydrolipoyllysine + Thiamin diphosphate (R07604, EC 1.2.4.4). Catalysed by 2-oxoisovalerate dehydrogenase E1 component subunit alpha: bckdha, 133132678; 2-oxoisovalerate dehydrogenase E1 component subunit beta: bckdhb.
[Dihydrolipoyllysine-residue (2-methylpropanoyl)transferase] S-(2-methylbutanoyl)dihydrolipoyllysine => (S)-2-Methylbutanoyl-CoA + Enzyme N6-(dihydrolipoyl)lysine. (S)-2-Methylbutanoyl-CoA + Enzyme N6-(dihydrolipoyl)lysine <=> CoA + [Dihydrolipoyllysine-residue (2-methylpropanoyl)transferase] S-(2-methylbutanoyl)dihydrolipoyllysine (R03174, EC 2.3.1.168). Catalysed by 2-oxoisovalerate dehydrogenase E2 component (dihydrolipoyl transacylase): dbt.
(S)-2-Methylbutanoyl-CoA => 2-Methylbut-2-enoyl-CoA. (S)-2-Methylbutanoyl-CoA + Acceptor <=> 2-Methylbut-2-enoyl-CoA + Reduced acceptor (R03172, EC 1.3.8.1, 1.3.8.5, 1.3.8.7). Catalysed by butyryl-CoA dehydrogenase: acads (133141805); acyl-CoA dehydrogenase: acadm; short-chain 2-methylacyl-CoA dehydrogenase: acadsb (133121485).
2-Methylbut-2-enoyl-CoA => (2S,3S)-3-Hydroxy-2-methylbutanoyl-CoA. (2S,3S)-3-Hydroxy-2-methylbutanoyl-CoA <=> 2-Methylbut-2-enoyl-CoA + H2O (R04204, EC 4.2.1.17). Catalysed by enoyl-CoA hydratase: echs1 (133118425); enoyl-CoA hydratase / 3-hydroxyacyl-CoA dehydrogenase / 3,2-trans-enoyl-CoA isomerase: ehhadh (133123744); enoyl-CoA hydratase / long-chain 3-hydroxyacyl-CoA dehydrogenase: hadhaa (133129408).
(2S,3S)-3-Hydroxy-2-methylbutanoyl-CoA <=> 2-Methylacetoacetyl-CoA. (2S,3S)-3-Hydroxy-2-methylbutanoyl-CoA + NAD+ <=> 2-Methylacetoacetyl-CoA + NADH + H+ (R04203, EC 1.1.1.178, 1.1.1.35). Catalysed by 3-hydroxyacyl-CoA dehydrogenase: hadh (133130908); enoyl-CoA hydratase / 3-hydroxyacyl-CoA dehydrogenase / 3,2-trans-enoyl-CoA isomerase: ehhadh; 3-hydroxyacyl-CoA dehydrogenase / 3-hydroxy-2-methylbutyryl-CoA dehydrogenase: hsd17b10 (133139199).
2-Methylacetoacetyl-CoA => Propanoyl-CoA + Acetyl-CoA. Propanoyl-CoA + Acetyl-CoA <=> CoA + 2-Methylacetoacetyl-CoA (R00927, EC 2.3.1.16). Catalysed by acetyl-CoA acyltransferase 2: 133131752, acaa2 (133139875); acetyl-CoA acyltransferase: hadhb (133128512); acetyl-CoA acyltransferase 1: acaa1 (133127386).
Acetyl-CoA <=> Acetoacetyl-CoA. 2 Acetyl-CoA <=> CoA + Acetoacetyl-CoA (R00238, EC 2.3.1.16, 2.3.1.9). Catalysed by acetyl-CoA C-acetyltransferase: acat2 (133127987), acat1 (133132851); acetyl-CoA acyltransferase 2: 133131752, acaa2; acetyl-CoA acyltransferase: hadhb; acetyl-CoA acyltransferase 1: acaa1.
Acetyl-CoA + Acetoacetyl-CoA => (S)-3-Hydroxy-3-methylglutaryl-CoA. (S)-3-Hydroxy-3-methylglutaryl-CoA + CoA <=> Acetyl-CoA + H2O + Acetoacetyl-CoA (R01978, EC 2.3.3.10). Catalysed by hydroxymethylglutaryl-CoA synthase: hmgcs1 (133142301).
[Dihydrolipoyllysine-residue (2-methylpropanoyl)transferase] S-(2-methylpropanoyl)dihydrolipoyllysine => 2-Methylpropanoyl-CoA + Enzyme N6-(dihydrolipoyl)lysine. 2-Methylpropanoyl-CoA + Enzyme N6-(dihydrolipoyl)lysine <=> CoA + [Dihydrolipoyllysine-residue (2-methylpropanoyl)transferase] S-(2-methylpropanoyl)dihydrolipoyllysine (R02662, EC 2.3.1.168). Catalysed by 2-oxoisovalerate dehydrogenase E2 component (dihydrolipoyl transacylase): dbt.
2-Methylpropanoyl-CoA => 2-Methylprop-2-enoyl-CoA. 2-Methylpropanoyl-CoA + Acceptor <=> 2-Methylprop-2-enoyl-CoA + Reduced acceptor (R02661, EC 1.3.8.1, 1.3.8.5, 1.3.8.7, 1.3.99.-). Catalysed by butyryl-CoA dehydrogenase: acads; acyl-CoA dehydrogenase: acadm; short-chain 2-methylacyl-CoA dehydrogenase: acadsb; isobutyryl-CoA dehydrogenase: acad8 (133108627).
2-Methylprop-2-enoyl-CoA => (S)-3-Hydroxyisobutyryl-CoA. 2-Methylprop-2-enoyl-CoA + H2O <=> (S)-3-Hydroxyisobutyryl-CoA (R04224, EC 4.2.1.17). Catalysed by enoyl-CoA hydratase: echs1; enoyl-CoA hydratase / 3-hydroxyacyl-CoA dehydrogenase / 3,2-trans-enoyl-CoA isomerase: ehhadh; enoyl-CoA hydratase / long-chain 3-hydroxyacyl-CoA dehydrogenase: hadhaa.
(S)-3-Hydroxyisobutyryl-CoA => (S)-3-Hydroxyisobutyrate. (S)-3-Hydroxyisobutyryl-CoA + H2O <=> CoA + (S)-3-Hydroxyisobutyrate (R05064, EC 3.1.2.4). Catalysed by 3-hydroxyisobutyryl-CoA hydrolase: hibch (133116583).
(S)-3-Hydroxyisobutyrate <=> (S)-Methylmalonate semialdehyde. (S)-3-Hydroxyisobutyrate + NAD+ <=> (S)-Methylmalonate semialdehyde + NADH + H+ (R05066, EC 1.1.1.31). Catalysed by 3-hydroxyisobutyrate dehydrogenase: hibadhb (133110078), hibadha (133136457).
(S)-Methylmalonate semialdehyde => Methylmalonate. (S)-Methylmalonate semialdehyde + NAD+ + H2O <=> Methylmalonate + NADH + H+ (R03869, EC 1.2.1.3). Catalysed by aldehyde dehydrogenase (NAD+): 133107597, 133108646, aldh16a1 (133115053), 133132594, 133132595, 133140119; aldehyde dehydrogenase family 9 member A1: aldh9a1a.1 (133127503); aldehyde dehydrogenase family 7 member A1: aldh7a1 (133141910).
Methylmalonate => (R)-Methylmalonyl-CoA. Methylmalonate + CoA + ATP <=> (R)-Methylmalonyl-CoA + AMP + Diphosphate (R03383, EC 6.2.1.-). Catalysed by malonyl-CoA/methylmalonyl-CoA synthetase: acsf3 (133111636).
(S)-Methylmalonate semialdehyde => Methylmalonate. Methylmalonate + Hydrogen peroxide <=> (S)-Methylmalonate semialdehyde + Oxygen + H2O (R03871, EC 1.2.3.1). Catalysed by aldehyde oxidase: aox6 (133123991), aox5 (133124210).
3-Methylcrotonyl-CoA <=> 3-Hydroxyisovaleryl-CoA. 3-Hydroxyisovaleryl-CoA <=> 3-Methylcrotonyl-CoA + H2O (R04137, EC 4.2.1.17). Catalysed by enoyl-CoA hydratase: echs1; enoyl-CoA hydratase / 3-hydroxyacyl-CoA dehydrogenase / 3,2-trans-enoyl-CoA isomerase: ehhadh; enoyl-CoA hydratase / long-chain 3-hydroxyacyl-CoA dehydrogenase: hadhaa.
Acetoacetate <=> Acetoacetyl-CoA. Succinyl-CoA + Acetoacetate <=> Succinate + Acetoacetyl-CoA (R00410, EC 2.8.3.5). Catalysed by 3-oxoacid CoA-transferase: oxct1a (133140420), 133142269.
Acetoacetate => Acetoacetyl-CoA. ATP + Acetoacetate + CoA <=> AMP + Diphosphate + Acetoacetyl-CoA (R01357, EC 6.2.1.16). Catalysed by acetoacetyl-CoA synthetase: aacs (133141271).
L-Valine <=> 3-Methyl-2-oxobutanoic acid. L-Valine + 2-Oxoglutarate <=> 3-Methyl-2-oxobutanoic acid + L-Glutamate (R01214, EC 2.6.1.42). Catalysed by branched-chain amino acid aminotransferase: 133114842, bcat2, bcat1.
(R)-3-Amino-2-methylpropanoate <=> 2-Methyl-3-oxopropanoate. (R)-3-Amino-2-methylpropanoate + Pyruvate <=> 2-Methyl-3-oxopropanoate + L-Alanine (R02050, EC 2.6.1.40). Catalysed by alanine-glyoxylate transaminase / (R)-3-amino-2-methylpropionate-pyruvate transaminase: agxt2 (133142304).
2-Methyl-3-oxopropanoate => Propanoyl-CoA. 2-Methyl-3-oxopropanoate + CoA + NAD+ <=> Propanoyl-CoA + CO2 + NADH + H+ (R00922, EC 1.2.1.27). Catalysed by malonate-semialdehyde dehydrogenase (acetylating) / methylmalonate-semialdehyde dehydrogenase: aldh6a1 (133122232).
L-Isoleucine => (S)-3-Methyl-2-oxopentanoic acid. L-Isoleucine + H2O + Oxygen <=> (S)-3-Methyl-2-oxopentanoic acid + Ammonia + Hydrogen peroxide (R02197, EC 1.4.3.2). Catalysed by L-amino-acid oxidase: il4i1 (133107619).
L-Isoleucine <=> (S)-3-Methyl-2-oxopentanoic acid. L-Isoleucine + 2-Oxoglutarate <=> (S)-3-Methyl-2-oxopentanoic acid + L-Glutamate (R02199, EC 2.6.1.42). Catalysed by branched-chain amino acid aminotransferase: 133114842, bcat2, bcat1.
L-3-Aminoisobutanoate <=> (S)-Methylmalonate semialdehyde. L-3-Aminoisobutanoate + 2-Oxoglutarate <=> (S)-Methylmalonate semialdehyde + L-Glutamate (R04188, EC 2.6.1.22). Catalysed by 4-aminobutyrate aminotransferase / (S)-3-amino-2-methylpropionate transaminase: abat (133115017).

Modules complete in this genome:
Leucine degradation, leucine => acetoacetate + acetyl-CoA (M00036)
